L-arginine degradation via ADI pathway in Velocimicrobium porci

Class: Amino-acid degradation. Proteins placed by automatic annotation (unreviewed entries).

Sub-pathway: carbamoyl phosphate from L-arginine
Step 1 of 2: arginine deiminase (EC 3.5.3.6). Genes: arcA (FYJ58_03100, A0A6L5XVM3)
  L-arginine + H2O = L-citrulline + NH4(+) [RHEA:19597]
